Photosynthesis > photophosphorylation > photosystem I > PS-I complex > component PsaG
Populus trichocarpa, MapMan bin assignment (PLAZA 5.0)

Identifier: 1.1.4.2.7
Parent bin: Photosynthesis > photophosphorylation > photosystem I > PS-I complex

Genes assigned to this bin (2):
- LOC18103568 (photosystem I reaction center subunit V, chloroplastic)
- LOC7457672 (photosystem I reaction center subunit V, chloroplastic)
